Organism: Spodoptera exigua. Proteins placed by automatic annotation (unreviewed entries).

Member: trimethyllysine dioxygenase (EC 1.14.11.8). Genes: HW555_006985 (A0A835GF46)
  N(6),N(6),N(6)-trimethyl-L-lysine + 2-oxoglutarate + O2 = (3S)-3-hydroxy-N(6),N(6),N(6)-trimethyl-L-lysine + succinate + CO2 [RHEA:14181]

Pathway: carnitine biosynthesis (amine and polyamine biosynthesis) in Spodoptera exigua.
